Protein biosynthesis > ribosome biogenesis > small ribosomal subunit (SSU)
Micromonas commoda, MapMan bin assignment (PLAZA 5.0)

Identifier: 17.1.3
Parent bin: Protein biosynthesis > ribosome biogenesis
Child terms with annotated genes: Protein biosynthesis > ribosome biogenesis > small ribosomal subunit (SSU) > SSU proteome (33); Protein biosynthesis > ribosome biogenesis > small ribosomal subunit (SSU) > SSU processome (26)

Protein biosynthesis > ribosome biogenesis > small ribosomal subunit (SSU) > SSU proteome (33):
MCO11G054, MCO03G469, MCO12G346, MCO02G229, MCO16G607, MCO12G210, MCO01G270, MCO05G191, MCO11G936, MCO07G353, MCO09G812, MCO13G537, MCO03G346, MCO16G280, MCO08G143, MCO07G162, MCO01G433, MCO16G246, MCO11G393, MCO09G009, MCO07G714, MCO01G146, MCO09G392, MCO16G694, MCO07G279,
MCO07G048, MCO16G482, MCO14G195, MCO05G183, MCO15G498, MCO04G201, MCO01G079, MCO13G263

Protein biosynthesis > ribosome biogenesis > small ribosomal subunit (SSU) > SSU processome (26):
MCO01G148, MCO12G069, MCO03G098, MCO13G646, MCO04G094, MCO13G254, MCO12G368, MCO13G429, MCO01G363, MCO01G264, MCO15G114, MCO16G699, MCO13G450, MCO15G200, MCO01G452, MCO01G137, MCO13G313, MCO09G317, MCO10G249, MCO12G196, MCO13G364, MCO04G295, MCO16G452, MCO08G220, MCO11G345,
MCO16G091
